# Vitamin B6 metabolism - Oxyplasma meridianum
KEGG pathway omr00750
Organism: Oxyplasma meridianum (Prokaryotes > Archaea > Thermoplasmatota > Oxyplasma)
Derived from the reference map by orthology, which does not show that the pathway is active here.
Only part of this genome's gene assignments is listed here.
Class: Metabolism > Metabolism of cofactors and vitamins

[Reactions]
- D-Ribose 5-phosphate + D-Glyceraldehyde 3-phosphate + L-Glutamine => Pyridoxal phosphate. D-Ribose 5-phosphate + D-Glyceraldehyde 3-phosphate + L-Glutamine <=> Pyridoxal phosphate + L-Glutamate + 3 H2O + Orthophosphate (R10089, EC 4.3.3.6). Catalysed by pyridoxal 5'-phosphate synthase pdxS subunit: pdxS (OXIME_000382); pyridoxal 5'-phosphate synthase pdxT subunit: pdxT (OXIME_001608).
- O-Phospho-4-hydroxy-L-threonine => 4-Hydroxy-L-threonine. O-Phospho-4-hydroxy-L-threonine + H2O <=> 4-Hydroxy-L-threonine + Orthophosphate (R05086, EC 4.2.3.1). Catalysed by threonine synthase: OXIME_000799, OXIME_000985.

[Modules complete in this genome]
- Pyridoxal phosphate biosynthesis, R5P + glyceraldehyde-3P + glutamine => pyridoxal-P (M00916)
